Organism: Paraburkholderia diazotrophica. Proteins placed by automatic annotation (unreviewed entries).

Sub-pathway: L-alanine and anthranilate from L-kynurenine
Step 1 of 1: kynureninase (EC 3.7.1.3). Genes: kynU (SAMN05192539_1008130, A0A1H6X9L9)
  3-hydroxy-L-kynurenine + H2O = 3-hydroxyanthranilate + L-alanine + H(+) [RHEA:25143]
  L-kynurenine + H2O = anthranilate + L-alanine + H(+) [RHEA:16813]

Pathway: L-kynurenine degradation (amino-acid degradation) in Paraburkholderia diazotrophica.
